Pathway: Sulfur relay system - Azospirillum thermophilum
KEGG pathway azz04122
Organism: Azospirillum thermophilum (Prokaryotes > Bacteria > Alphaproteobacteria > Azospirillum)
The steps and any description are KEGG's general ones. This genome's genes are matched to them by orthology.
Class: Genetic Information Processing > Folding, sorting and degradation

[Interactions and regulation (reference wiring, genes placed by orthology)]
nifS/DEW08_09910 [iscS]/DEW08_11495 [iscS] activates sseA.
nifS/DEW08_09910 [iscS]/DEW08_11495 [iscS] activates DEW08_03940 [tusA]/DEW08_14290 [tusA].
moaD/DEW08_09140 [moaD]/DEW08_25425 [moaD] binds DEW08_18080 [moeB].
moaD/DEW08_09140 [moaD]/DEW08_25425 [moaD] activates DEW08_04420 [MOCS2B].
nifS/DEW08_09910 [iscS]/DEW08_11495 [iscS] activates DEW08_18080 [moeB].

[Genes]
DEW08_09910: cysteine desulfurase [K04487; EC 2.8.1.7]
DEW08_11495: cysteine desulfurase NifS [K04487; EC 2.8.1.7]
nifS (DEW08_14850): cysteine desulfurase NifS [K04487; EC 2.8.1.7]
sseA (DEW08_12960): 3-mercaptopyruvate sulfurtransferase [K01011; EC 2.8.1.1, 2.8.1.2]
DEW08_03940: sulfurtransferase TusA family protein [K04085; EC 2.8.1.-]
DEW08_14290: sulfurtransferase TusA family protein [K04085; EC 2.8.1.-]
DEW08_09895: tRNA 2-thiouridine(34) synthase MnmA [K00566; EC 2.8.1.13]
DEW08_04420: molybdopterin synthase catalytic subunit MoaE [K03635; EC 2.8.1.12]
moaA (DEW08_05345): GTP 3',8-cyclase MoaA [K03639; EC 4.1.99.22]
DEW08_11290: GTP 3',8-cyclase MoaA [K03639; EC 4.1.99.22]
moaD (DEW08_04425): molybdopterin converting factor subunit 1 [K03636]
DEW08_09140: thiamine biosynthesis protein ThiS [K03636]
DEW08_25425: molybdopterin synthase sulfur carrier subunit [K03636]
DEW08_18080: adenylyltransferase [K21029; EC 2.7.7.80]
moaC (DEW08_01815): cyclic pyranopterin monophosphate synthase MoaC [K03637; EC 4.6.1.17]
DEW08_21495: molybdopterin adenylyltransferase [K03831; EC 2.7.7.75]
moaB (DEW08_23160): molybdenum cofactor biosynthesis protein [K03638; EC 2.7.7.75]
thiS (DEW08_09315): thiamine biosynthesis protein ThiS [K03154]
